Organism: Butyrivibrio fibrisolvens DSM 3071. Proteins placed by automatic annotation (unreviewed entries).

Sub-pathway: L-tryptophan from chorismate
Step 1 of 5: anthranilate synthase (EC 4.1.3.27). Genes: trpE (SAMN02745229_00921, A0A1M5W621)
  chorismate + L-glutamine = anthranilate + pyruvate + L-glutamate + H(+) [RHEA:21732]
Step 2 of 5: anthranilate phosphoribosyltransferase (EC 2.4.2.18). Genes: trpD (SAMN02745229_03273, A0A1M6C4R9)
  N-(5-phospho-beta-D-ribosyl)anthranilate + diphosphate = 5-phospho-alpha-D-ribose 1-diphosphate + anthranilate [RHEA:11768]
Step 3 of 5: phosphoribosylanthranilate isomerase (EC 5.3.1.24). Genes: trpF (SAMN02745229_03271, A0A1M6C4B0)
  N-(5-phospho-beta-D-ribosyl)anthranilate = 1-(2-carboxyphenylamino)-1-deoxy-D-ribulose 5-phosphate [RHEA:21540]
Step 4 of 5: indole-3-glycerol-phosphate synthase (EC 4.1.1.48). Genes: trpC (SAMN02745229_03272, A0A1M6C4D8)
  1-(2-carboxyphenylamino)-1-deoxy-D-ribulose 5-phosphate + H(+) = (1S,2R)-1-C-(indol-3-yl)glycerol 3-phosphate + CO2 + H2O [RHEA:23476]
Step 5 of 5: tryptophan synthase (EC 4.2.1.20). Genes: trpB (SAMN02745229_00951, A0A1M5W8N4), trpA (SAMN02745229_03269, A0A1M6C3Z2), trpB (SAMN02745229_03270, A0A1M6C4Z1)
  (1S,2R)-1-C-(indol-3-yl)glycerol 3-phosphate + L-serine = D-glyceraldehyde 3-phosphate + L-tryptophan + H2O [RHEA:10532]

Pathway: L-tryptophan biosynthesis (amino-acid biosynthesis) in Butyrivibrio fibrisolvens DSM 3071.
